# Quorum sensing - Zobellia galactanivorans
KEGG pathway zga02024
Organism: Zobellia galactanivorans (Prokaryotes > Bacteria > Bacteroidota > Zobellia)
Derived from the reference map by orthology, which does not show that the pathway is active here.
Class: Cellular Processes > Cellular community - prokaryotes

Quorum sensing (QS) is a regulatory system that allows bacteria to share information about cell density and adjust gene expression accordingly. All QS bacteria produce and release chemical signal molecules called autoinducers (AIs) that increase in concentration as a function of cell density. The most commonly studied AIs belong to one of the following three categories: acylated homoserine lactones, also referred to as AI-1, used by Gram-negative bacteria; peptide signals, used by Gram-positive bacteria; and AI-2, used by both Gram-negative and Gram-positive bacteria. QS can be divided into at least 4 steps: production of AIs by the bacterial cell; release of AIs, either actively or passively, into the surrounding environment; recognition of AIs by specific receptors; and leading to changes in gene regulation once they exceed a threshold concentration. The processes controlled by QS include virulence, competence, conjugation, antibiotic production, motility, sporulation, and biofilm formation.

[Genes]
* trpE (ZOBELLIA_667): Anthranilate synthase, component I [K01657; EC 4.1.3.27]
* trpG (ZOBELLIA_668): Anthranilate synthase component II (glutamine amidotransferase) [K01658; EC 4.1.3.27]
* ZOBELLIA_1761: ABC importer, periplasmic component [K02055]
* ZOBELLIA_1763: ABC importer, permease component [K02053]
* ZOBELLIA_1762: ABC importer, permease component [K02054]
* ZOBELLIA_1403: Conserved hypothetical membrane protein [K20276]
* fadD (ZOBELLIA_94): Long-chain-fatty-acid-CoA ligase [K01897; EC 6.2.1.3]
* ribD (ZOBELLIA_4779): Riboflavin biosynthesis protein ribD [K11752; EC 3.5.4.26, 1.1.1.193]
* ZOBELLIA_1513: Outer membrane efflux protein [K18139]
* ZOBELLIA_2919: Outer membrane efflux protein [K18139]
* oxaA (ZOBELLIA_554): Inner membrane protein oxaA [K03217]
* secD (ZOBELLIA_2749): Protein-export membrane protein secD [K12257]
* secG (ZOBELLIA_1160): Protein-export membrane protein secG [K03075]
* secY (ZOBELLIA_2530): Preprotein translocase, SecY subunit [K03076]
* yajC (ZOBELLIA_2845): Preprotein translocase subunit [K03210]
* secA (ZOBELLIA_2942): Preprotein translocase subunit secA [K03070; EC 7.4.2.8]
* ftsY (ZOBELLIA_592): Cell division protein FtsY [K03110]
* ffh (ZOBELLIA_2569): Signal recognition particle protein (SRP) [K03106; EC 3.6.5.4]
